Organism: Paracidovorax cattleyae. Proteins placed by automatic annotation (unreviewed entries).

Sub-pathway: FMN from riboflavin (ATP route)
Step 1 of 1: riboflavin kinase (EC 2.7.1.26); FAD synthase (EC 2.7.7.2). Genes: SAMN04489708_105193 (A0A1H0NXX2)
  riboflavin + ATP = FMN + ADP + H(+) [RHEA:14357]
  FMN + ATP + H(+) = FAD + diphosphate [RHEA:17237]

Pathway: FMN biosynthesis (cofactor biosynthesis) in Paracidovorax cattleyae.
